# Taylorella equigenitalis BA-6230-2017

Carbohydrate-active enzymes of this genome, by CAZy family (locus or protein name [GenBank protein]).
Taxonomy ID: 29575
Lineage: cellular organisms; Bacteria; Pseudomonadati; Pseudomonadota; Betaproteobacteria; Burkholderiales; Alcaligenaceae; Taylorella
Glycoside Hydrolases (GH) in 7 proteins; GlycosylTransferases (GT) in 15 proteins; Carbohydrate Esterases (CE) in 1 proteins; Carbohydrate-Binding Modules (CBM) in 3 proteins

GH3
  QG457_04300 (NagZ) [WGQ23074.1]
GH23+CBM50+CBM50
  QG457_06490 [WGQ23477.1]
GH31
  QG457_06045 [WGQ23394.1]
GH102
  QG457_01050 [WGQ23901.1]
GH103
  QG457_02595 [WGQ24185.1]
GHnc
  QG457_04145 [WGQ23044.1]
  QG457_03935 (MltG) [WGQ23003.1]
GT1
  QG457_02950 [WGQ24251.1]
GT4
  QG457_01890 [WGQ24054.1]
  QG457_01930 [WGQ24062.1]
  QG457_01910 [WGQ24058.1]
GT9
  QG457_04095 [WGQ23034.1]
  QG457_00260 (WaaC) [WGQ23746.1]
GT19
  QG457_03875 (LpxB) [WGQ22991.1]
GT28
  QG457_06105 (MurG) [WGQ23406.1]
GT30
  QG457_00265 [WGQ23747.1]
GT51
  QG457_07090 [WGQ23589.1]
GT104
  QG457_02910 (EarP) [WGQ24243.1]
GT119
  QG457_06110 (FtsW) [WGQ23407.1]
  QG457_00785 (RodA) [WGQ23849.1]
GT121
  QG457_05790 [WGQ23350.1]
GTnc
  QG457_03490 [WGQ24352.1]
CE11
  QG457_06075 (LpxC) [WGQ23400.1]
CBM50
  QG457_01485 (LysM) [WGQ23980.1]
  QG457_04550 [WGQ23122.1]